Tetrahydrofolate biosynthesis in Paraburkholderia ultramafica

Class: Cofactor biosynthesis. Proteins placed by automatic annotation (unreviewed entries).

Sub-pathway: 7,8-dihydrofolate from 2-amino-4-hydroxy-6-hydroxymethyl-7,8-dihydropteridine diphosphate and 4-aminobenzoate
Step 1 of 2: dihydropteroate synthase (EC 2.5.1.15). Genes: folP (LMG28614_06222, A0A6S7BM26)
  (7,8-dihydropterin-6-yl)methyl diphosphate + 4-aminobenzoate = 7,8-dihydropteroate + diphosphate [RHEA:19949]
Step 2 of 2: tetrahydrofolate synthase (EC 6.3.2.17); dihydrofolate synthase (EC 6.3.2.12). Genes: folC_2 (LMG28614_05444, A0A6S7BT47), folC_1 (LMG28614_04255, A0A6S7BW74)
  (6S)-5,6,7,8-tetrahydrofolyl-(gamma-L-Glu)(n) + L-glutamate + ATP = (6S)-5,6,7,8-tetrahydrofolyl-(gamma-L-Glu)(n+1) + ADP + phosphate + H(+) [RHEA:10580]
  7,8-dihydropteroate + L-glutamate + ATP = 7,8-dihydrofolate + ADP + phosphate + H(+) [RHEA:23584]
  10-formyltetrahydrofolyl-(gamma-L-Glu)(n) + L-glutamate + ATP = 10-formyltetrahydrofolyl-(gamma-L-Glu)(n+1) + ADP + phosphate + H(+) [RHEA:51904]
  (6R)-5,10-methylenetetrahydrofolyl-(gamma-L-Glu)(n) + L-glutamate + ATP = (6R)-5,10-methylenetetrahydrofolyl-(gamma-L-Glu)(n+1) + ADP + phosphate + H(+) [RHEA:51912]

Sub-pathway: 5,6,7,8-tetrahydrofolate from 7,8-dihydrofolate
Step 1 of 1: dihydrofolate reductase (EC 1.5.1.3). Genes: dfrA (LMG28614_05956, A0A6S7BZK8)
  (6S)-5,6,7,8-tetrahydrofolate + NADP(+) = 7,8-dihydrofolate + NADPH + H(+) [RHEA:15009]

Not placed at a step:
Other members. Genes: folK (LMG28614_01203, A0A6S7B8V9), folC_3 (LMG28614_07119, A0A6S7BRB7)
